Organism: Strix nigrolineata. Proteins placed by automatic annotation (unreviewed entries).

Sub-pathway: dimethylallyl diphosphate from isopentenyl diphosphate
Step 1 of 1: isopentenyl-diphosphate Delta-isomerase (EC 5.3.3.2). Genes: Idi1 (CICNIG_R12909, A0A7K8VNA6)
  isopentenyl diphosphate = dimethylallyl diphosphate [RHEA:23284]

Pathway: dimethylallyl diphosphate biosynthesis (isoprenoid biosynthesis) in Strix nigrolineata.
